Biosynthesis of ansamycins - Actinosynnema mirum
KEGG pathway ami01051
Organism: Actinosynnema mirum (Prokaryotes > Bacteria > Actinomycetota > Actinosynnema)
Derived from the reference map by orthology, which does not show that the pathway is active here.
Class: Metabolism > Metabolism of terpenoids and polyketides

[Reactions]
* UDP-glucose => UDP-3-ketoglucose. UDP-glucose + NAD+ <=> UDP-3-ketoglucose + NADH + H+ (R06594, EC 1.1.1.-). Catalysed by oxidoreductase: Amir_3288.
* UDP-3-ketoglucose => UDP-kanosamine. UDP-3-ketoglucose + L-Glutamate <=> UDP-kanosamine + 2-Oxoglutarate (R06586, EC 2.6.1.-). Catalysed by 3-amino-5-hydroxybenzoate synthase: Amir_3196, Amir_3287.
* UDP-kanosamine <=> Kanosamine (R06587). Catalysed by AHBA synthesis associated protein: Amir_3289.
* Kanosamine => Kanosamine 6-phosphate. ATP + Kanosamine <=> ADP + Kanosamine 6-phosphate (R06588, EC 2.7.1.179). Catalysed by kanosamine 6-kinase: Amir_3285.
* Aminofructose 6-phosphate => Iminoerythrose 4-phosphate. Aminofructose 6-phosphate + D-Ribose 5-phosphate <=> Iminoerythrose 4-phosphate + Sedoheptulose 7-phosphate (R06590, EC 2.2.1.1). Catalysed by transketolase: Amir_5186, Amir_5716.
* AminoDAHP => AminoDHQ. AminoDAHP <=> AminoDHQ + Orthophosphate (R06592). Catalysed by 5-deoxy-5-amino-3-dehydroquinate synthase: Amir_3296.
* AminoDHQ => 5-Amino-5-deoxy-3-dehydroshikimate. AminoDHQ <=> 5-Amino-5-deoxy-3-dehydroshikimate + H2O (R06593). Catalysed by 5-deoxy-5-amino-3-dehydroquinate dehydratase: Amir_3195, Amir_3286.
* 5-Amino-5-deoxy-3-dehydroshikimate => 3-Amino-5-hydroxybenzoate. 5-Amino-5-deoxy-3-dehydroshikimate <=> 3-Amino-5-hydroxybenzoate + H2O (R06595, EC 4.2.1.144). Catalysed by 3-amino-5-hydroxybenzoate synthase: Amir_3196, Amir_3287.
* Proansamitocin <=> 19-Chloroproansamitocin (R09851). Catalysed by FADH2-dependent halogenase: Amir_3184.
* 19-Chloroproansamitocin <=> 20-O-Methyl-19-chloroproansamitocin (R09852). Catalysed by 20-O-methyltransferase: Amir_3177.
* 20-O-Methyl-19-chloroproansamitocin => N-Demethyl-desepoxymaytansinol. 20-O-Methyl-19-chloroproansamitocin + Carbamoyl phosphate <=> N-Demethyl-desepoxymaytansinol + Orthophosphate (R09853, EC 2.1.3.-). Catalysed by 7-O-carbamoyltransferase: Amir_3193, Amir_3283.
* N-Demethyl-desepoxymaytansinol => N-Demethyl-desepoxyansamitocin P-3. N-Demethyl-desepoxymaytansinol + 2-Methylpropanoyl-CoA <=> N-Demethyl-desepoxyansamitocin P-3 + CoA (R09854). Catalysed by 3-O-acyltransferase: Amir_3191.
* N-Demethyl-desepoxyansamitocin P-3 <=> N-Demethylansamitocin P-3 (R09855). Catalysed by 4,5-epoxidase: Amir_3183.
* N-Demethylansamitocin P-3 => Ansamitocin P-3. S-Adenosyl-L-methionine + N-Demethylansamitocin P-3 <=> S-Adenosyl-L-homocysteine + Ansamitocin P-3 (R09856, EC 2.1.1.-). Catalysed by N-methyltransferase: Amir_3182.
* N-Demethylansamitocin P-3 => Ansamitocinoside P-3. UDP-glucose + N-Demethylansamitocin P-3 <=> UDP + Ansamitocinoside P-3 (R09857, EC 2.4.1.-). Catalysed by N-glycosyltransferase: Amir_3199.
* Ansamitocinoside P-3 => 4''-O-Carbamoyl ansamitocinoside P-3. Ansamitocinoside P-3 + Carbamoyl phosphate <=> 4''-O-Carbamoyl ansamitocinoside P-3 + Orthophosphate (R09858, EC 2.1.3.-). Catalysed by 7-O-carbamoyltransferase: Amir_3193, Amir_3283.

[Other genes on the map]
* Amir_3179: ansamitocin polyketide synthase C [K16031]
* Amir_3180: ansamitocin polyketide synthase D [K16032]
* Amir_3181: amide synthase [K15466]
* Amir_3185: methoxymalonate biosynthesis protein [K16024]
* Amir_3186: methoxymalonate biosynthesis acyl carrier protein [K16025]
* Amir_3187: 2-hydroxy-3-oxopropanoyl-[acyl-carrier-protein] 3-hydroxylase [K16026; EC 1.2.99.11]
* Amir_3188: methoxymalonate biosynthesis protein [K16027]
* Amir_3189: O-methyltransferase [K16028]
* Amir_3197: ansamitocin polyketide synthase A [K16029]
* Amir_3198: ansamitocin polyketide synthase B [K16030]
* Amir_3278: O-methyltransferase [K16028]
* Amir_3279: methoxymalonate biosynthesis protein [K16024]
* Amir_3280: methoxymalonate biosynthesis acyl carrier protein [K16025]
* Amir_3281: 2-hydroxy-3-oxopropanoyl-[acyl-carrier-protein] 3-hydroxylase [K16026; EC 1.2.99.11]
* Amir_3282: methoxymalonate biosynthesis protein [K16027]
* Amir_3290: flavoprotein hydroxylase [K16022]
* Amir_3291: amide synthase [K15466]

[Compounds on the reference map, across all species]
UDP-glucose; Rifamycin B; Rifamycin; Ansamitocin P-3; AminoDAHP; 3-Amino-5-hydroxybenzoate; 5-Amino-5-deoxy-3-dehydroshikimate; AminoDHQ; Proansamycin X; Proansamitocin; UDP-3-ketoglucose; UDP-kanosamine; Kanosamine; Kanosamine 6-phosphate; Aminofructose 6-phosphate; Iminoerythrose 4-phosphate; Protorifamycin I; Rifamycin W; Rifamycin S; 34a-Deoxy-rifamycin W; Rifamycin W-hemiacetal; Rifamycin Z; Demethyl-desacetyl-rifamycin S; 27-O-Demethyl-25-O-desacetylrifamycin SV; 27-O-Demethylrifamycin SV; 19-Chloroproansamitocin; 20-O-Methyl-19-chloroproansamitocin; N-Demethyl-desepoxymaytansinol; N-Demethyl-desepoxyansamitocin P-3; N-Demethylansamitocin P-3; Ansamitocinoside P-3; 4''-O-Carbamoyl ansamitocinoside P-3

[Drugs]
* Rifamycin (USAN/INN)

[Related pathways]
* Amino sugar and nucleotide sugar metabolism
